Fatty acids biosynthesis in Marinilongibacter aquaticus YYF0007

Genome GCF_020149935.1 (Bacteroidota); 14 of 15 orthologous groups present.

- AccA, Acetyl-CoA carboxylase alpha subunit (COG0825; EC 6.4.1.2): LAG90_RS03910 (WP_261450988.1, 317 aa)
- AccB, Biotin carboxyl carrier protein (COG0511): LAG90_RS17085 (WP_261449485.1, 159 aa)
- AccD, Acetyl-CoA carboxylase beta subunit (COG0777; EC 6.4.1.2): LAG90_RS11805 (WP_261447606.1, 284 aa)
- FabD, Malonyl CoA-acyl carrier protein transacylase (COG0331; EC 2.3.1.39): LAG90_RS08705 (WP_261452023.1, 294 aa)
- FabH, 3-oxoacyl-[acyl-carrier-protein] synthase III (COG0332; EC 2.3.1.41;EC 2.3.1.180): LAG90_RS10370 (WP_261447273.1, 355 aa), LAG90_RS12650 (WP_261447788.1, 350 aa), LAG90_RS12655 (WP_261447789.1, 328 aa), LAG90_RS17075 (WP_261449482.1, 328 aa)
- FabG, 3-oxoacyl-[acyl-carrier-protein] reductase (COG1028; EC 1.1.1.100): LAG90_RS00280 (WP_261450220.1, 251 aa), LAG90_RS02090 (WP_261450575.1, 248 aa), LAG90_RS02335 (WP_261452314.1, 245 aa), LAG90_RS02780 (WP_261450749.1, 400 aa), LAG90_RS03035 (WP_261450816.1, 332 aa), LAG90_RS04730 (WP_261451149.1, 254 aa), LAG90_RS04780 (WP_261451159.1, 257 aa), LAG90_RS05035 (WP_261451209.1, 244 aa), LAG90_RS08250 (WP_261451924.1, 259 aa), LAG90_RS12775 (WP_261447818.1, 258 aa), LAG90_RS13055 (WP_261447921.1, 251 aa), LAG90_RS13305 (WP_261448012.1, 262 aa), LAG90_RS17720 (WP_261449674.1, 265 aa), LAG90_RS18440 (WP_261449847.1, 250 aa), LAG90_RS19305 (WP_261450019.1, 263 aa), LAG90_RS19355 (WP_261450030.1, 256 aa), LAG90_RS19680 (WP_261450109.1, 708 aa)
- FabA, 3-hydroxymyristoyl/3-hydroxydecanoyl-[acyl carrier protein] dehydratase (COG0764; EC 4.2.1.59): LAG90_RS01660 (WP_261450490.1, 462 aa)
- FabI, Enoyl-[acyl-carrier-protein] reductase (COG0623; EC 1.3.1.9): LAG90_RS12785 (WP_261447825.1, 274 aa)
- FabB, 3-oxoacyl-[acyl-carrier-protein] synthase (COG0304; EC 2.3.1.41): LAG90_RS03245 (WP_261450861.1, 416 aa), LAG90_RS13650 (WP_261448179.1, 415 aa)
- PaaJ, Acetyl-CoA acetyltransferase (COG0183; EC 2.3.1.9): LAG90_RS07930 (WP_261451844.1, 392 aa), LAG90_RS13430 (WP_261448063.1, 392 aa), LAG90_RS16620 (WP_261449334.1, 375 aa)
- FadB, 3-hydroxyacyl-CoA dehydrogenase (COG1250; EC 1.1.1.35): LAG90_RS13435 (WP_261448074.1, 802 aa)
- CaiD, Enoyl-CoA hydratase/carnithine racemase (COG1024; EC 4.2.1.17;EC 4.2.1.149): LAG90_RS08095 (WP_261451886.1, 259 aa), LAG90_RS13435 (WP_261448074.1, 802 aa), LAG90_RS15180 (WP_261448863.1, 256 aa)
- CaiA, Acyl-CoA dehydrogenase (COG1960; EC 1.3.99.-): LAG90_RS05545 (WP_261451301.1, 339 aa), LAG90_RS11500 (WP_261447539.1, 598 aa), LAG90_RS12225 (WP_261447699.1, 379 aa)
- AcpP, Acyl carrier protein (COG0236): LAG90_RS13655 (WP_261448181.1, 78 aa)
Not found in this genome: AccC (COG0439)
